Purine and Pyrimidine Biosynthesis in Lysinibacillus odysseyi 34hs 1 NBRC 100172
Subsystem of EMBL GEMs Lysinibacillus odysseyi 34hs 1 NBRC 100172, a genome-scale metabolic model of Lysinibacillus odysseyi 34hs 1 NBRC 100172. It holds 19 reactions and 20 genes.
The model file names no subsystems; reactions are grouped by the subsystem or pathway that their identifiers have in BiGG, VMH, KEGG or MetaCyc, so a group may be only a fragment of its pathway.

1. Aspartate carbamoyltransferase (ASPCT), EC 2.1.3.2
   L-Aspartate + Carbamoyl phosphate => N-Carbamoyl-L-aspartate + H+ + Phosphate  (cytosol)
   Genes: WP_036151226.1

2. Dihydroorotase (DHORTS), EC 3.5.2.3
   (S)-Dihydroorotate + H2O <=> N-Carbamoyl-L-aspartate + H+  (cytosol)
   Genes: WP_036151224.1

3. CTP synthase (glutamine) (CTPS2), EC 6.3.4.2
   ATP + L-Glutamine + H2O + UTP => ADP + CTP + L-Glutamate + 2 H+ + Phosphate  (cytosol)
   Genes: WP_036153084.1

4. Dihydoorotic acid dehydrogenase  irreversible (DHORDi), EC 1.3.99.11
   (S)-Dihydroorotate + O2 => Hydrogen peroxide + Orotate  (cytosol)
   Genes: WP_036151216.1 and WP_036151218.1

5. Orotate phosphoribosyltransferase (ORPT), EC 2.4.2.10
   Orotidine 5'-phosphate + Diphosphate <=> Orotate + 5-Phospho-alpha-D-ribose 1-diphosphate  (cytosol)
   Genes: WP_036151212.1

6. Glutamine phosphoribosyldiphosphate amidotransferase (GLUPRT), EC 2.4.2.14
   L-Glutamine + H2O + 5-Phospho-alpha-D-ribose 1-diphosphate => L-Glutamate + Diphosphate + 5-Phospho-beta-D-ribosylamine  (cytosol)
   Genes: WP_036150404.1

7. Phosphoribosylglycinamide synthase (PRAGSr), EC 6.3.4.13
   ATP + Glycine + 5-Phospho-beta-D-ribosylamine <=> ADP + N1-(5-Phospho-D-ribosyl)glycinamide + H+ + Phosphate  (cytosol)
   Genes: WP_036150408.1

8. Phosphoribosylglycinamide formyltransferase (GARFT), EC 2.1.2.2
   10-Formyltetrahydrofolate + N1-(5-Phospho-D-ribosyl)glycinamide <=> N2-Formyl-N1-(5-phospho-D-ribosyl)glycinamide + H+ + 5,6,7,8-Tetrahydrofolate  (cytosol)
   Genes: WP_036150406.1

9. Phosphoribosylformylglycinamidine synthase (PRFGS), EC 6.3.5.3
   ATP + N2-Formyl-N1-(5-phospho-D-ribosyl)glycinamide + L-Glutamine + H2O => ADP + 2-(Formamido)-N1-(5-phospho-D-ribosyl)acetamidine + L-Glutamate + H+ + Phosphate  (cytosol)
   Genes: WP_036152979.1

10. Phosphoribosylaminoimidazolecarboxamide formyltransferase (AICART), EC 2.1.2.3
   10-Formyltetrahydrofolate + 5-Amino-1-(5-Phospho-D-ribosyl)imidazole-4-carboxamide <=> 5-Formamido-1-(5-phospho-D-ribosyl)imidazole-4-carboxamide + 5,6,7,8-Tetrahydrofolate  (cytosol)
   Genes: WP_036150407.1

11. Orotidine-5'-phosphate decarboxylase (OMPDC), EC 4.1.1.23
   H+ + Orotidine 5'-phosphate => CO2 + UMP  (cytosol)
   Genes: WP_036151214.1

12. Phosphoribosylaminoimidazolesuccinocarboxamide synthase (PRASCSi), EC 6.3.2.6
   5-amino-1-(5-phospho-D-ribosyl)imidazole-4-carboxylate + L-Aspartate + ATP => (S)-2-[5-Amino-1-(5-phospho-D-ribosyl)imidazole-4-carboxamido]succinate + ADP + H+ + Phosphate  (cytosol)
   Genes: WP_036150398.1 or WP_036158438.1

13. Adenylosuccinate lyase (ADSL2r), EC 4.3.2.2
   (S)-2-[5-Amino-1-(5-phospho-D-ribosyl)imidazole-4-carboxamido]succinate <=> 5-Amino-1-(5-Phospho-D-ribosyl)imidazole-4-carboxamide + Fumarate  (cytosol)
   Genes: WP_036150397.1

14. Adenylsuccinate lyase (ADSL1r), EC 4.3.2.2
   N6-(1,2-Dicarboxyethyl)-AMP <=> AMP + Fumarate  (cytosol)
   Genes: WP_036150397.1

15. Adenylosuccinate synthase (ADSS), EC 6.3.4.4
   L-Aspartate + GTP + IMP => N6-(1,2-Dicarboxyethyl)-AMP + GDP + 2 H+ + Phosphate  (cytosol)
   Genes: WP_036152145.1

16. Guanylate kinase  GMPdATP (GK2), EC 2.7.4.8
   DATP + GMP <=> DADP + GDP  (cytosol)
   Genes: WP_036151203.1

17. GMP reductase (GMPR), EC 1.7.1.7
   GMP + 2 H+ + Nicotinamide adenine dinucleotide phosphate - reduced => IMP + Nicotinamide adenine dinucleotide phosphate + Ammonium  (cytosol)
   Genes: WP_036152124.1

18. IMP dehydrogenase (IMPD), EC 1.1.1.205
   H2O + IMP + Nicotinamide adenine dinucleotide => H+ + Nicotinamide adenine dinucleotide - reduced + Xanthosine 5'-phosphate  (cytosol)
   Genes: WP_036150737.1

19. GMP synthase (GMPS2), EC 6.3.5.2
   ATP + L-Glutamine + H2O + Xanthosine 5'-phosphate => AMP + L-Glutamate + GMP + 2 H+ + Diphosphate  (cytosol)
   Genes: WP_036151450.1